Riboflavin biosynthesis in Cytobacillus dafuensis

Class: Cofactor biosynthesis. Proteins placed by automatic annotation (unreviewed entries).

Sub-pathway: 2-hydroxy-3-oxobutyl phosphate from D-ribulose 5-phosphate
Step 1 of 1: 3,4-dihydroxy-2-butanone-4-phosphate synthase (EC 4.1.99.12); GTP cyclohydrolase II (EC 3.5.4.25). Genes: ribBA (FSZ17_14000, A0A5B8Z5M5)
  D-ribulose 5-phosphate = (2S)-2-hydroxy-3-oxobutyl phosphate + formate + H(+) [RHEA:18457]
  GTP + 4 H2O = 2,5-diamino-6-hydroxy-4-(5-phosphoribosylamino)-pyrimidine + formate + 2 phosphate + 3 H(+) [RHEA:23704]

Sub-pathway: 5-amino-6-(D-ribitylamino)uracil from GTP
Step 2 of 4: diaminohydroxyphosphoribosylaminopyrimidine deaminase (EC 3.5.4.26); 5-amino-6-(5-phosphoribosylamino)uracil reductase (EC 1.1.1.193). Genes: ribD (FSZ17_14010, A0A5B8Z7R2)
  2,5-diamino-6-hydroxy-4-(5-phosphoribosylamino)-pyrimidine + H2O + H(+) = 5-amino-6-(5-phospho-D-ribosylamino)uracil + NH4(+) [RHEA:21868]
  5-amino-6-(5-phospho-D-ribitylamino)uracil + NADP(+) = 5-amino-6-(5-phospho-D-ribosylamino)uracil + NADPH + H(+) [RHEA:17845]

Sub-pathway: riboflavin from 2-hydroxy-3-oxobutyl phosphate and 5-amino-6-(D-ribitylamino)uracil
Step 1 of 2: 6,7-dimethyl-8-ribityllumazine synthase (EC 2.5.1.78). Genes: ribH (FSZ17_13995, A0A5B8Z572)
  (2S)-2-hydroxy-3-oxobutyl phosphate + 5-amino-6-(D-ribitylamino)uracil = 6,7-dimethyl-8-(1-D-ribityl)lumazine + phosphate + 2 H2O + H(+) [RHEA:26152]
